A KEGG organism pathway
Organism: Tigriopus californicus (tidepool copepod) (Eukaryotes > Animals > other Arthropods > Crustaceans)
The steps and any description are KEGG's general ones. This genome's genes are matched to them by orthology.
Only part of this genome's gene assignments is listed here.

Genes:
- 131893461: arsenite/tail-anchored protein-transporting ATPase [K01551; EC 7.3.2.7, 7.3.-.-]
- Srp14 (131883325): signal recognition particle subunit SRP14 [K03104]
- Srp19 (131880960): signal recognition particle subunit SRP19 [K03105]
- Srp54k (131878549): signal recognition particle subunit SRP54 [K03106; EC 3.6.5.4]
- Srp68 (131878513): signal recognition particle subunit SRP68 [K03107]
- Srp72 (131882657): signal recognition particle subunit SRP72 [K03108]
- 131885554: mitochondrial inner membrane protein OXA1L-like [K03217]
- Sec61beta (131884780): protein transport protein SEC61 subunit beta [K09481]
- Hsc70-3 (131888909): endoplasmic reticulum chaperone BiP [K09490; EC 5.6.1.10]
- Sec63 (131887682): translocation protein SEC63 [K09540]
- 131877649: mitochondrial inner membrane protease subunit 1 [K09647; EC 3.4.21.-]
- 131889212: mitochondrial inner membrane protease subunit 2 [K09648; EC 3.4.21.-]
- Sec61alpha (131886173): protein transport protein SEC61 subunit alpha [K10956]
- SrpRbeta (131881855): signal recognition particle receptor subunit beta [K12272]
- Trp1 (131879140): translocation protein SEC62 [K12275]
- Spase12 (131887965): signal peptidase complex subunit 1 [K12946; EC 3.4.-.-]
- Spase25 (131889513): signal peptidase complex subunit 2 [K12947; EC 3.4.-.-]
- Spase22-23 (131878198): signal peptidase complex subunit 3 [K12948; EC 3.4.-.-]
- twr (131882805): signal peptidase I [K13280; EC 3.4.21.89]
- SrpRalpha (131888560): signal recognition particle receptor subunit alpha [K13431]
- 131886269: small glutamine-rich tetratricopeptide repeat-containing protein alpha [K16365]
- 131880460: tail-anchored protein insertion receptor [K22384]
- 131889799: Golgi to ER traffic protein 4 [K23387]
- 131889537: SRP-independent targeting protein 2 [K27164]

The pathway described above: Protein export - Tigriopus californicus (tidepool copepod)
KEGG pathway tcf03060
Class: Genetic Information Processing > Folding, sorting and degradation

The protein export is the active transport of proteins from the cytoplasm to the exterior of the cell, or to the periplasmic compartment in Gram-negative bacteria. The sec dependent pathway is the general protein export system that transports newly synthesized proteins into or across the cell membrane. The translocation channel is formed from a conserved trimeric membrane protein complex, called the Sec61/SecY complex. The twin-arginine translocation (Tat) pathway is another protein transport system that transports folded proteins in bacteria, archaea, and chloroplasts. Many Tat systems comprise three functionally different membrane proteins, TatA, TatB, and TatC, but TatA and TatE seem to have overlapping functions, with TatA having by far the more important role.
